A KEGG organism pathway
Organism: Solitalea canadensis (Prokaryotes > Bacteria > Bacteroidota > Solitalea)
Genes are placed on KEGG's reference pathway by orthology. The organism may not use every step.

Reaction sequence 1:
1) L-Ornithine <=> L-Glutamate 5-semialdehyde. L-Ornithine + 2-Oxoglutarate <=> L-Glutamate 5-semialdehyde + L-Glutamate (R00667, EC 2.6.1.13). Catalysed by ornithine--oxo-acid transaminase: Solca_4401.
2) L-Glutamate 5-semialdehyde <=> (S)-1-Pyrroline-5-carboxylate. L-Glutamate 5-semialdehyde <=> (S)-1-Pyrroline-5-carboxylate + H2O (R03314). Non-enzymatic.
3) (S)-1-Pyrroline-5-carboxylate <=> L-Proline. L-Proline + NAD+ <=> (S)-1-Pyrroline-5-carboxylate + NADH + H+ (R01248, EC 1.5.1.2). Catalysed by pyrroline-5-carboxylate reductase: Solca_3556. Alternatively: L-Proline + NADP+ <=> (S)-1-Pyrroline-5-carboxylate + NADPH + H+ (R01251, EC 1.5.1.2). Catalysed by pyrroline-5-carboxylate reductase: Solca_3556.
4) L-Proline => (S)-1-Pyrroline-5-carboxylate. L-Proline + Quinone <=> (S)-1-Pyrroline-5-carboxylate + Hydroquinone (R01253, EC 1.5.5.2). Catalysed by proline dehydrogenase: Solca_2597.

Reaction sequence 2 (genes listed for only part of it):
1) L-Arginine => Agmatine. L-Arginine <=> Agmatine + CO2 (R00566, EC 4.1.1.19). Catalysed by arginine decarboxylase: Solca_2067.
2) Agmatine => Putrescine. Reaction R01157. No gene is listed for this step.
3) New starting compound: S-Adenosyl-L-methionine => S-Adenosylmethioninamine. S-Adenosyl-L-methionine + H+ <=> S-Adenosylmethioninamine + CO2 (R00178, EC 4.1.1.50). Catalysed by S-adenosylmethionine decarboxylase: Solca_2400.
4) S-Adenosylmethioninamine + Putrescine => Spermidine. S-Adenosylmethioninamine + Putrescine <=> 5'-Methylthioadenosine + Spermidine (R01920, EC 2.5.1.16). Catalysed by spermidine synthase: Solca_2405.

Reaction sequence 3 (genes listed for only part of it):
1) Putrescine => N-Acetylputrescine. Reaction R01156. No gene is listed for this step.
2) N-Acetylputrescine => N4-Acetylaminobutanal. N-Acetylputrescine + H2O + Oxygen <=> N4-Acetylaminobutanal + Ammonia + Hydrogen peroxide (R04025, EC 1.4.3.4). Catalysed by monoamine oxidase: Solca_3939.
3) N4-Acetylaminobutanal => 4-Acetamidobutanoate. N4-Acetylaminobutanal + NAD+ + H2O <=> 4-Acetamidobutanoate + NADH + H+ (R05050, EC 1.2.1.3). Catalysed by aldehyde dehydrogenase (NAD+): Solca_0540.
4) 4-Acetamidobutanoate => 4-Aminobutanoate. Reaction R01987. No gene is listed for this step.

Further reactions:
* L-Glutamate 5-semialdehyde => L-Glutamate. L-Glutamate 5-semialdehyde + NADP+ + H2O <=> L-Glutamate + NADPH + H+ (R13148, EC 1.2.1.88). Catalysed by 1-pyrroline-5-carboxylate dehydrogenase: Solca_2978.
* 4-Guanidinobutanamide => 4-Guanidinobutanoate. 4-Guanidinobutanamide + H2O <=> 4-Guanidinobutanoate + Ammonia (R03180, EC 3.5.1.4). Catalysed by amidase: Solca_2690.
* Agmatine => N-Carbamoylputrescine. Agmatine + H2O <=> N-Carbamoylputrescine + Ammonia (R01416, EC 3.5.3.12). Catalysed by agmatine deiminase: Solca_0644.
* N-Carbamoylputrescine => Putrescine. N-Carbamoylputrescine + H2O <=> Putrescine + CO2 + Ammonia (R01152, EC 3.5.1.53). Catalysed by N-carbamoylputrescine amidase: Solca_0642.
* 4-Aminobutyraldehyde => 4-Aminobutanoate. 4-Aminobutyraldehyde + NADP+ + H2O <=> 4-Aminobutanoate + NADPH + H+ (R01986, EC 1.2.1.3). Catalysed by aldehyde dehydrogenase (NAD+): Solca_0540.
* 4-Aminobutyraldehyde => 4-Aminobutanoate. 4-Aminobutyraldehyde + NAD+ + H2O <=> 4-Aminobutanoate + NADH + H+ (R02549, EC 1.2.1.3). Catalysed by aldehyde dehydrogenase (NAD+): Solca_0540.
* L-Glutamate 5-semialdehyde => L-Glutamate. L-Glutamate 5-semialdehyde + NAD+ + H2O <=> L-Glutamate + NADH + H+ (R00245, EC 1.2.1.88). Catalysed by 1-pyrroline-5-carboxylate dehydrogenase: Solca_2978.
* (S)-1-Pyrroline-5-carboxylate => L-Glutamate. (S)-1-Pyrroline-5-carboxylate + NAD+ + 2 H2O <=> L-Glutamate + NADH + H+ (R00707, EC 1.2.1.88). Catalysed by 1-pyrroline-5-carboxylate dehydrogenase: Solca_2978.
* L-1-Pyrroline-3-hydroxy-5-carboxylate => Hydroxyproline. Hydroxyproline + NAD+ <=> L-1-Pyrroline-3-hydroxy-5-carboxylate + NADH + H+ (R03291, EC 1.5.1.2). Catalysed by pyrroline-5-carboxylate reductase: Solca_3556.
* L-1-Pyrroline-3-hydroxy-5-carboxylate => Hydroxyproline. Hydroxyproline + NADP+ <=> L-1-Pyrroline-3-hydroxy-5-carboxylate + NADPH + H+ (R03293, EC 1.5.1.2). Catalysed by pyrroline-5-carboxylate reductase: Solca_3556.
* L-4-Hydroxyglutamate semialdehyde => L-erythro-4-Hydroxyglutamate. L-erythro-4-Hydroxyglutamate + NADH + H+ <=> L-4-Hydroxyglutamate semialdehyde + NAD+ + H2O (R05051, EC 1.2.1.88). Catalysed by 1-pyrroline-5-carboxylate dehydrogenase: Solca_2978.
* L-erythro-4-Hydroxyglutamate => (4R)-4-Hydroxy-2-oxoglutarate. L-erythro-4-Hydroxyglutamate + 2-Oxoglutarate <=> (4R)-4-Hydroxy-2-oxoglutarate + L-Glutamate (R05052, EC 2.6.1.1). Catalysed by aspartate aminotransferase: Solca_2091, Solca_2633, Solca_3443.
* L-1-Pyrroline-3-hydroxy-5-carboxylate => L-erythro-4-Hydroxyglutamate. L-1-Pyrroline-3-hydroxy-5-carboxylate + NAD+ + 2 H2O <=> L-erythro-4-Hydroxyglutamate + NADH + H+ (R04444, EC 1.2.1.88). Catalysed by 1-pyrroline-5-carboxylate dehydrogenase: Solca_2978.
* L-1-Pyrroline-3-hydroxy-5-carboxylate => L-erythro-4-Hydroxyglutamate. L-1-Pyrroline-3-hydroxy-5-carboxylate + NADP+ + 2 H2O <=> L-erythro-4-Hydroxyglutamate + NADPH + H+ (R04445, EC 1.2.1.88). Catalysed by 1-pyrroline-5-carboxylate dehydrogenase: Solca_2978.
* Peptide => L-Proline. Peptide + H2O <=> L-Proline + Peptide (R00135, EC 3.4.11.5). Catalysed by proline iminopeptidase: Solca_2420.

The pathway described above: Arginine and proline metabolism - Solitalea canadensis
KEGG pathway scn00330
Class: Metabolism > Amino acid metabolism

Modules complete in this genome:
* Proline degradation, proline => glutamate (M00970)
* Proline metabolism (M00972)
